L-phenylalanine degradation in Marilutibacter penaei

Class: Amino-acid degradation. Proteins placed by automatic annotation (unreviewed entries).

Sub-pathway: acetoacetate and fumarate from L-phenylalanine
Step 1 of 6: phenylalanine 4-monooxygenase (EC 1.14.16.1). Genes: H4F99_09300 (A0A7W3U4A6)
  (6R)-L-erythro-5,6,7,8-tetrahydrobiopterin + L-phenylalanine + O2 = (4aS,6R)-4a-hydroxy-L-erythro-5,6,7,8-tetrahydrobiopterin + L-tyrosine [RHEA:20273]
Step 4 of 6: homogentisate 1,2-dioxygenase (EC 1.13.11.5). Genes: hmgA (H4F99_05265, A0A7W3U2T2)
  homogentisate + O2 = 4-maleylacetoacetate + H(+) [RHEA:15449]
